Organism: Rattus norvegicus (translated from human by orthology)

Regulation collected from pathway and interaction resources:
1. A0A0G2JSI8 regulates transcription of [this gene product] [HTRIdb; PMID 20610535]
2. Foxp3 regulates transcription of [this gene product] [HTRIdb; PMID 20554955]
3. Binding partners, no direction known: Cul3 [BioGRID, HINT, IntAct, Lit-BM-17; PMID 31652307, 30190310, 34591642, 21988832, 21145461]

Target: A0A8I6AAB1
Identifier: A0A8I6AAB1